MapMan bin: Photosynthesis > carbon dioxide-bicarbonate interconversion > alpha-type carbonic anhydrase
Species: Eucalyptus grandis
Database: MapMan bin assignment (PLAZA 5.0)
Identifier: 1.5.1
Parent bin: Photosynthesis > carbon dioxide-bicarbonate interconversion

Genes assigned to this bin (14):
- LOC104439080 (alpha carbonic anhydrase 7)
- LOC104439091 (alpha carbonic anhydrase 7)
- Eucgr.A01625
- LOC104439101 (alpha carbonic anhydrase 7)
- LOC104439188 (alpha carbonic anhydrase 7)
- LOC104439111 (alpha carbonic anhydrase 7)
- LOC104435380 (alpha carbonic anhydrase 7)
- LOC104425327 (alpha carbonic anhydrase 4)
- LOC104456218 (alpha carbonic anhydrase 7)
- Eucgr.A01640
- LOC104439122 (alpha carbonic anhydrase 7)
- LOC104425633 (alpha carbonic anhydrase 1, chloroplastic)
- LOC104432893 (alpha carbonic anhydrase 7)
- LOC104425626 (alpha carbonic anhydrase 4)
